AGORA2 Haemophilus paraphrohaemolyticus CCUG 3718: Folate metabolism
Organism: Haemophilus paraphrohaemolyticus CCUG 3718
19 reactions and 13 genes.
Reactions are grouped by the subsystem they have in other AGORA2 strains.

1. 4-amino-4-deoxychorismate synthase (ADCS), EC 2.6.1.85
   chorismate + L-glutamine -> 4-amino-4-deoxychorismate + L-glutamate  (cytoplasm)
   Genes: B0184_RS00100 or B0184_RS07995 or B0184_RS00200

2. 4-aminobenzoate synthase (ADCL), EC 4.1.3.38
   4-amino-4-deoxychorismate -> 4-Aminobenzoate + H+ + Pyruvate  (cytoplasm)
   Genes: B0184_RS00195

3. dihydropteroate synthase (DHPS), EC 2.5.1.15
   2-Amino-4-hydroxy-6-hydroxymethyl-7,8-dihydropteridine + 4-Aminobenzoate -> Dihydropteroate + H2O  (cytoplasm)
   Genes: B0184_RS08665

4. dihydrofolate synthase (DHFS), EC 6.3.2.12
   ATP + Dihydropteroate + L-glutamate -> ADP + 7,8-Dihydrofolate + H+ + phosphate  (cytoplasm)
   Genes: B0184_RS07010 and B0184_RS07010

5. dihydrofolate reductase (DHFOR2), EC 1.5.1.3
   7,8-Dihydrofolate + NADP+ <-> Folate + NADPH  (cytoplasm)
   Genes: B0184_RS01275

6. Dihydrofolate Reductase (DHFR), EC 1.5.1.3
   7,8-Dihydrofolate + H+ + NADPH <-> NADP+ + 5,6,7,8-Tetrahydrofolate  (cytoplasm)
   Genes: B0184_RS01275

7. TetrahydrofolateL-glutamate gamma-ligase (ADP-forming) (FPGS_tm), EC 6.3.2.17
   ATP + L-glutamate + 5,6,7,8-Tetrahydrofolate -> ADP + H+ + phosphate + Tetrahydrofolyl-[Glu](2)  (cytoplasm)
   Genes: B0184_RS07010 and B0184_RS07010

8. dihydropteroate synthase (FOLD3), EC 2.5.1.15
   2-Amino-4-hydroxy-6-hydroxymethyl-7,8-dihydropteridine diphosphate + 4-Aminobenzoate -> Dihydropteroate + Diphosphate  (cytoplasm)
   Genes: B0184_RS08665

9. Folylpolyglutamate Synthetase (10Fthf) (FPGS7), EC 6.3.2.17
   10-Formyltetrahydrofolate + ATP + 4 L-glutamate -> 10-formyltetrahydrofolate-[Glu](5) + ADP + 3 H2O + H+ + phosphate  (cytoplasm)
   Genes: B0184_RS07010 and B0184_RS07010

10. dihydroneopterin aldolase (DHNPA), EC 4.1.2.25
   Dihydroneopterin -> 2-Amino-4-hydroxy-6-hydroxymethyl-7,8-dihydropteridine + glycolaldehyde  (cytoplasm)
   Genes: B0184_RS01980

11. 2-amino-4-hydroxy-6-hydroxymethyldihydropteridine diphosphokinase (HPPK), EC 2.7.6.3
   2-Amino-4-hydroxy-6-hydroxymethyl-7,8-dihydropteridine + ATP -> 2-Amino-4-hydroxy-6-hydroxymethyl-7,8-dihydropteridine diphosphate + AMP + H+  (cytoplasm)
   Genes: B0184_RS04705

12. 5-Formethyltetrahydrofolate Cyclo-Ligase (FTHFCL), EC 6.3.3.2
   5-formyltetrahydrofolate(2-) + ATP -> ADP + 5,10-Methenyltetrahydrofolate + phosphate  (cytoplasm)
   Genes: B0184_RS01345

13. Methenyltetrahydrofolate Cyclohydrolase (MTHFC), EC 3.5.4.9
   H2O + 5,10-Methenyltetrahydrofolate <-> 10-Formyltetrahydrofolate + H+  (cytoplasm)
   Genes: B0184_RS09420 and B0184_RS09420

14. Methylenetetrahydrofolate Dehydrogenase (NADP) (MTHFD), EC 1.5.1.5
   5,10-Methylenetetrahydrofolate + NADP+ <-> 5,10-Methenyltetrahydrofolate + NADPH  (cytoplasm)
   Genes: B0184_RS09420 and B0184_RS09420

15. methylenetetrahydrofolate reductase NADPH2 (METFR), EC 1.5.1.20
   5-Methyltetrahydrofolate + NADP+ <-> 2 H+ + 5,10-Methylenetetrahydrofolate + NADPH  (cytoplasm)
   Genes: B0184_RS00765

16. GTP 7, 8-8, 9-Dihydrolase (r0120), EC 3.5.4.16
   GTP + H2O -> Formamidopyrimidine nucleoside triphosphate  (cytoplasm)
   Genes: B0184_RS06515

17. Formamidopyrimidine Nucleoside Triphosphate 7, 8-8, 9-Dihydrolase (r0775), EC 3.5.4.16
   Formamidopyrimidine nucleoside triphosphate + H2O -> 2,5-Diaminopyrimidine nucleoside triphosphate + Formate + H+  (cytoplasm)
   Genes: B0184_RS06515

18. GTP 7, 8-8, 9-Dihydrolase (r0777), EC 3.5.4.16
   2,5-Diaminopyrimidine nucleoside triphosphate -> 2,5-Diamino-6-(5-triphosphoryl-3,4-trihydroxy-2-oxopentyl)- amino-4-oxopyrimidine  (cytoplasm)
   Genes: B0184_RS06515

19. 2-Amino-4-Hydroxy-6- (Erythro-1, 2, 3-Trihydroxypropyl) Dihydropteridine Triphosphate 7, 8-8, 9-Dihydrolase (r0708), EC 3.5.4.16
   7,8-dihydroneopterin 3-triphosphate(4-) + H2O -> 2,5-Diamino-6-(5-triphosphoryl-3,4-trihydroxy-2-oxopentyl)- amino-4-oxopyrimidine  (cytoplasm)
   Genes: B0184_RS06515

Genes: B0184_RS00195, B0184_RS00100, B0184_RS07995, B0184_RS00200, B0184_RS01275, B0184_RS07010, B0184_RS01980, B0184_RS08665, B0184_RS01345, B0184_RS04705, B0184_RS00765, B0184_RS09420, B0184_RS06515